Organism: Gossypium trilobum. Proteins placed by automatic annotation (unreviewed entries).

Other members. Genes: Gotri_016904 (A0A7J9E5F8)

Pathway: beta-alanine biosynthesis (amino-acid biosynthesis) in Gossypium trilobum.
